MapMan bin: Chromatin organisation > nucleosome remodeling > ALC1 chromatin remodeling complex
Species: Erigeron canadensis
Database: MapMan bin assignment (PLAZA 5.0)
Identifier: 12.4.5
Parent bin: Chromatin organisation > nucleosome remodeling
Child terms with annotated genes: Chromatin organisation > nucleosome remodeling > ALC1 chromatin remodeling complex > ATPase component ALC1 (1)

Chromatin organisation > nucleosome remodeling > ALC1 chromatin remodeling complex > ATPase component ALC1 (1):
- ECA236G2937
